One subsystem of EMBL GEMs Porphyrobacter donghaensis CCH1 A1, a genome-scale metabolic model of Porphyrobacter donghaensis CCH1 A1: 7 reactions and 1 gene.
The model file names no subsystems; reactions are grouped by the subsystem or pathway that their identifiers have in BiGG, VMH, KEGG or MetaCyc, so a group may be only a fragment of its pathway.

- O2 + Ethanesulfonate + Flavin mononucleotide reduced -> Acetaldehyde + FMN + H+ + H2O + Sulfite in the cytosol. FMN dependent monooxygenase  ethanesulfonate, encoded by WP_073974983.1.
- Methanesulfonate + O2 + Flavin mononucleotide reduced -> Formaldehyde + FMN + H+ + H2O + Sulfite in the cytosol. FmnRD dependent monooxygenase  methanesulfonate, encoded by WP_073974983.1.
- O2 + Butanesulfonate + Flavin mononucleotide reduced -> Butanal + FMN + H+ + H2O + Sulfite in the cytosol. FMN dependent monooxygenase  butanesulfonate, encoded by WP_073974983.1.
- O2 + Flavin mononucleotide reduced + Hexanesulfonate -> FMN + H+ + H2O + Sulfite + Hexanal in the cytosol. FMN dependent monooxygenase  hexanesulfonate, encoded by WP_073974983.1.
- O2 + Taurine + Flavin mononucleotide reduced -> FMN + H+ + H2O + Sulfite + Aminoacetaldehyde in the cytosol. FMN dependent monooxygenase  taurine, encoded by WP_073974983.1.
- O2 + Flavin mononucleotide reduced + Sulfoacetate -> FMN + Glyoxylate + H+ + H2O + Sulfite in the cytosol. FMN dependent monooxygenase  sulfoacetate, encoded by WP_073974983.1.
- O2 + Flavin mononucleotide reduced + Isethionate -> FMN + Glycolaldehyde + H+ + H2O + Sulfite in the cytosol. FMN dependent monooxygenase  isethionate, encoded by WP_073974983.1.

Subsystem: Phosphate and sulfur